AGORA2 Klebsiella michiganensis M1: Propanoate metabolism
Organism: Klebsiella michiganensis M1
7 reactions and 19 genes.
Reactions are grouped by the subsystem they have in other AGORA2 strains.

1. S Propane 1 2 diol dehydratase, EC 4.2.1.28
   (S)-propane-1,2-diol => Water + Propanal  (cytoplasm)
   Genes: Klebsiella_michiganensis_M1__.RAST.CDS.5652 or Klebsiella_michiganensis_M1__.RAST.CDS.6013 or Klebsiella_michiganensis_M1__.RAST.CDS.6015 or Klebsiella_michiganensis_M1__.RAST.CDS.5654 or Klebsiella_michiganensis_M1__.RAST.CDS.5653 or Klebsiella_michiganensis_M1__.RAST.CDS.6014

2. Acetoacetyl Coenzyme A:Acetate Coa-Transferase, EC 6.2.1.16
   Acetoacetate + ATP + Coenzyme A => Acetoacetyl-CoA + AMP + Diphosphate  (cytoplasm)
   Genes: (Klebsiella_michiganensis_M1__.RAST.CDS.4488 or Klebsiella_michiganensis_M1__.RAST.CDS.99 or Klebsiella_michiganensis_M1__.RAST.CDS.5696) and unknown gene

3. Methylmalonyl-CoA mutase, EC 5.4.99.2
   Succinyl-CoA <=> (R)-methylmalonyl-CoA(5-)  (cytoplasm)
   Genes: Klebsiella_michiganensis_M1__.RAST.CDS.186

4. 2-Oxobutanoate formate lyase, EC 2.3.1.54
   2-Oxobutanoate + Coenzyme A => Formate + Propanoyl-CoA  (cytoplasm)
   Genes: Klebsiella_michiganensis_M1__.RAST.CDS.2839 or Klebsiella_michiganensis_M1__.RAST.CDS.3127 or Klebsiella_michiganensis_M1__.RAST.CDS.1717 or Klebsiella_michiganensis_M1__.RAST.CDS.5278 or Klebsiella_michiganensis_M1__.RAST.CDS.2935

5. Phosphate acetyltransferase, EC 2.3.1.8
   hydrogenphosphate + Propanoyl-CoA => Coenzyme A + Propanoyl phosphate  (cytoplasm)
   Genes: Klebsiella_michiganensis_M1__.RAST.CDS.5042

6. Propionate kinase, EC 2.7.2.1
   ADP + Propanoyl phosphate <=> ATP + Propionate  (cytoplasm)
   Genes: Klebsiella_michiganensis_M1__.RAST.CDS.5041 or Klebsiella_michiganensis_M1__.RAST.CDS.5669

7. Acetate Coenzyme A Ligase (ADP-Forming), EC 6.2.1.13
   ATP + Coenzyme A + Propionate => ADP + hydrogenphosphate + Propanoyl-CoA  (cytoplasm)
   Genes: Klebsiella_michiganensis_M1__.RAST.CDS.1447 and unknown gene